A KEGG organism pathway
Organism: Corynebacterium lactis (Prokaryotes > Bacteria > Actinomycetota > Corynebacterium)
Derived from the reference map by orthology, which does not show that the pathway is active here.

Reaction sequence 1 (genes listed for only part of it):
1) Phosphoenolpyruvate + D-Erythrose 4-phosphate => 2-Dehydro-3-deoxy-D-arabino-heptonate 7-phosphate. Phosphoenolpyruvate + D-Erythrose 4-phosphate + H2O <=> 2-Dehydro-3-deoxy-D-arabino-heptonate 7-phosphate + Orthophosphate (R01826, EC 2.5.1.54). Catalysed by 3-deoxy-7-phosphoheptulonate synthase: CLAC_07965, CLAC_08910.
2) 2-Dehydro-3-deoxy-D-arabino-heptonate 7-phosphate => 3-Dehydroquinate. 2-Dehydro-3-deoxy-D-arabino-heptonate 7-phosphate <=> 3-Dehydroquinate + Orthophosphate (R03083, EC 4.2.3.4). Catalysed by 3-dehydroquinate synthase: CLAC_06000.
3) 3-Dehydroquinate <=> 3-Dehydroshikimate. 3-Dehydroquinate <=> 3-Dehydroshikimate + H2O (R03084, EC 4.2.1.10). Catalysed by 3-dehydroquinate dehydratase II: CLAC_06005.
4) 3-Dehydroshikimate <=> Shikimate. Reaction R02413. No gene is listed for this step.
5) Shikimate => Shikimate 3-phosphate. ATP + Shikimate <=> ADP + Shikimate 3-phosphate (R02412, EC 2.7.1.71). Catalysed by shikimate kinase: CLAC_05995.
6) Shikimate 3-phosphate <=> 5-O-(1-Carboxyvinyl)-3-phosphoshikimate. Phosphoenolpyruvate + Shikimate 3-phosphate <=> Orthophosphate + 5-O-(1-Carboxyvinyl)-3-phosphoshikimate (R03460, EC 2.5.1.19). Catalysed by 3-phosphoshikimate 1-carboxyvinyltransferase: CLAC_02880.
7) 5-O-(1-Carboxyvinyl)-3-phosphoshikimate => Chorismate. 5-O-(1-Carboxyvinyl)-3-phosphoshikimate <=> Chorismate + Orthophosphate (R01714, EC 4.2.3.5). Catalysed by chorismate synthase: CLAC_05990.

Reaction sequence 2:
1) Chorismate => Anthranilate. Chorismate + Ammonia <=> Anthranilate + Pyruvate + H2O (R00985, EC 4.1.3.27). Catalysed by anthranilate synthase component I: CLAC_07560. Alternatively: Chorismate + L-Glutamine <=> Anthranilate + Pyruvate + L-Glutamate (R00986, EC 4.1.3.27). Catalysed by anthranilate synthase component I: CLAC_07560.
2) Anthranilate <=> N-(5-Phospho-D-ribosyl)anthranilate. N-(5-Phospho-D-ribosyl)anthranilate + Diphosphate <=> Anthranilate + 5-Phospho-alpha-D-ribose 1-diphosphate (R01073, EC 2.4.2.18). Catalysed by anthranilate phosphoribosyltransferase: CLAC_08005.
3) N-(5-Phospho-D-ribosyl)anthranilate <=> 1-(2-Carboxyphenylamino)-1-deoxy-D-ribulose 5-phosphate (R03509, EC 5.3.1.24). Catalysed by phosphoribosyl isomerase A: CLAC_07585.
4) 1-(2-Carboxyphenylamino)-1-deoxy-D-ribulose 5-phosphate <=> Indoleglycerol phosphate. 1-(2-Carboxyphenylamino)-1-deoxy-D-ribulose 5-phosphate <=> Indoleglycerol phosphate + CO2 + H2O (R03508, EC 4.1.1.48). Catalysed by indole-3-glycerol phosphate synthase: CLAC_07550.
5) Indoleglycerol phosphate <=> L-Tryptophan. L-Serine + Indoleglycerol phosphate <=> L-Tryptophan + D-Glyceraldehyde 3-phosphate + H2O (R02722, EC 4.2.1.20). Catalysed by tryptophan synthase alpha chain: CLAC_07540; tryptophan synthase beta chain: CLAC_07545.

Reaction sequence 3:
1) Chorismate <=> Prephenate (R01715, EC 5.4.99.5). Catalysed by chorismate mutase: CLAC_02580.
2) Prephenate => Phenylpyruvate. Prephenate <=> Phenylpyruvate + H2O + CO2 (R01373, EC 4.2.1.51). Catalysed by prephenate dehydratase: CLAC_12020.
3) Phenylpyruvate <=> L-Phenylalanine. L-Phenylalanine + 2-Oxoglutarate <=> Phenylpyruvate + L-Glutamate (R00694, EC 2.6.1.9). Catalysed by histidinol-phosphate aminotransferase: CLAC_07615, CLAC_08290, CLAC_00600.

Reaction sequence 4:
1) Chorismate <=> Prephenate. Reaction R01715 (CLAC_02580), as in step 1 of reaction sequence 3.
2) Prephenate <=> 3-(4-Hydroxyphenyl)pyruvate. Prephenate + NAD+ <=> 3-(4-Hydroxyphenyl)pyruvate + CO2 + NADH + H+ (R01728, EC 1.3.1.12). Catalysed by prephenate dehydrogenase: CLAC_00650.
3) 3-(4-Hydroxyphenyl)pyruvate <=> L-Tyrosine. L-Tyrosine + 2-Oxoglutarate <=> 3-(4-Hydroxyphenyl)pyruvate + L-Glutamate (R00734, EC 2.6.1.9). Catalysed by histidinol-phosphate aminotransferase: CLAC_07615, CLAC_08290, CLAC_00600.

Further reactions:
- L-Arogenate => L-Phenylalanine. L-Arogenate <=> L-Phenylalanine + H2O + CO2 (R00691, EC 4.2.1.51). Catalysed by prephenate dehydratase: CLAC_12020.
- Indoleglycerol phosphate <=> Indole. Indoleglycerol phosphate <=> Indole + D-Glyceraldehyde 3-phosphate (R02340, EC 4.2.1.20). Catalysed by tryptophan synthase alpha chain: CLAC_07540; tryptophan synthase beta chain: CLAC_07545.
- Indole => L-Tryptophan. L-Serine + Indole <=> L-Tryptophan + H2O (R00674, EC 4.2.1.20). Catalysed by tryptophan synthase alpha chain: CLAC_07540; tryptophan synthase beta chain: CLAC_07545.

The pathway described above: Phenylalanine, tyrosine and tryptophan biosynthesis - Corynebacterium lactis
KEGG pathway clw00400
Class: Metabolism > Amino acid metabolism
